A KEGG organism pathway
Organism: Phyllostomus discolor (pale spear-nosed bat) (Eukaryotes > Animals > Mammals > Chiroptera)
The steps and any description are KEGG's general ones. This genome's genes are matched to them by orthology.

[Interactions and regulation (reference wiring, genes placed by orthology)]
  TRAK2 binds GABRA5 group (GABRA5, GABRA4, GABRA2, GABRA3, GABRA6, GABRA1, GABRB3, GABRB1, GABRB2, GABRD, GABRG3, GABRG1, GABRG2, GABRP, GABRQ).
  GABRA5 group binds PLCL1.
  GABRA5 group binds HAP1.
  GABARAPL2/GABARAPL1/GABARAP binds GABRA5 group.
  GABRA5 group binds NSF.
  4-Aminobutanoate activates GABBR1/GABBR2, GABRA5 group and GABRR2/GABRR1.
  GABBR1/GABBR2 activates GNAI3 group (GNAI3, GNAI2, GNAI1, GNAO1, GNB1, GNB2, GNB3, GNB4, GNB5, GNG2, GNG3, GNG4, GNG5, GNG7, GNG8, GNG10, GNG11, GNG12, GNG14, GNG13, GNGT1, GNGT2, 114491310 [GNG5], 114503330 [GNG5], 114503354 [GNG5], 114509205 [GNG5], 118501090 [GNG10]).
  GNAI3 group inhibits ADCY2 group (ADCY2, ADCY3, ADCY4, ADCY5, ADCY6, ADCY7, ADCY8, ADCY9, 114490247 [ADCY1], 114503776 [ADCY9]) and CACNA1A/CACNA1B.
  ADCY2 group activates 3',5'-Cyclic AMP.
  3',5'-Cyclic AMP activates PRKACB/PRKACA.
  GABRA5 group binds GPHN.
  GNAI3 group activates KCNJ6.
  GNAI3 group inhibits CACNA1A group (CACNA1A, CACNA1B, CACNA1C, CACNA1D, CACNA1F, CACNA1S).

[Genes]
  GLS (114494738): glutaminase kidney isoform, mitochondrial isoform X1 [K01425; EC 3.5.1.2]
  GLS2 (114513497): glutaminase liver isoform, mitochondrial isoform X4 [K01425; EC 3.5.1.2]
  GAD2 (114492482): glutamate decarboxylase 2 [K01580; EC 4.1.1.15]
  GAD1 (114494228): glutamate decarboxylase 1 [K01580; EC 4.1.1.15]
  GLUL (114511836): glutamine synthetase isoform X1 [K01915; EC 6.3.1.2]
  PRKCA (114502829): protein kinase C alpha type [K02677; EC 2.7.11.13]
  CACNA1A (114502598): voltage-dependent P/Q-type calcium channel subunit alpha-1A isoform X1 [K04344]
  PRKACB (114496184): cAMP-dependent protein kinase catalytic subunit beta isoform X1 [K04345; EC 2.7.11.11]
  PRKACA (114502442): cAMP-dependent protein kinase catalytic subunit alpha isoform X1 [K04345; EC 2.7.11.11]
  GNG12 (114497469): guanine nucleotide-binding protein G(I)/G(S)/G(O) subunit gamma-12 [K04347]
  GNG14 (114503935): putative guanine nucleotide-binding protein G(I)/G(S)/G(O) subunit gamma-14 isoform X2 [K04347]
  GNAO1 (114488237): guanine nucleotide-binding protein G(o) subunit alpha isoform X1 [K04534]
  GNB1 (114497196): guanine nucleotide-binding protein G(I)/G(S)/G(T) subunit beta-1 [K04536]
  GNB2 (114496264): guanine nucleotide-binding protein G(I)/G(S)/G(T) subunit beta-2 isoform X1 [K04537]
  GNB4 (114490635): guanine nucleotide-binding protein subunit beta-4 [K04538]
  GNB5 (114492968): guanine nucleotide-binding protein subunit beta-5 isoform X2 [K04539]
  GNG3 (114499738): guanine nucleotide-binding protein G(I)/G(S)/G(O) subunit gamma-3 [K04540]
  GNG4 (114512408): guanine nucleotide-binding protein G(I)/G(S)/G(O) subunit gamma-4 [K04541]
  114491310: guanine nucleotide-binding protein G(I)/G(S)/G(O) subunit gamma-5-like [K04542]
  GNG5 (114497279): guanine nucleotide-binding protein G(I)/G(S)/G(O) subunit gamma-5 [K04542]
  114503330: guanine nucleotide-binding protein G(I)/G(S)/G(O) subunit gamma-5-like [K04542]
  114503354: guanine nucleotide-binding protein G(I)/G(S)/G(O) subunit gamma-5-like [K04542]
  114509205: guanine nucleotide-binding protein G(I)/G(S)/G(O) subunit gamma-5-like [K04542]
  GNG7 (114504035): guanine nucleotide-binding protein G(I)/G(S)/G(O) subunit gamma-7 [K04543]
  GNG8 (114511666): guanine nucleotide-binding protein G(I)/G(S)/G(O) subunit gamma-8 [K04544]
  GNG10 (114510782): guanine nucleotide-binding protein G(I)/G(S)/G(O) subunit gamma-10 [K04545]
  118501090: guanine nucleotide-binding protein G(I)/G(S)/G(O) subunit gamma-10 [K04545]
  GNG11 (114507650): guanine nucleotide-binding protein G(I)/G(S)/G(O) subunit gamma-11 [K04546]
  GNG13 (114498108): guanine nucleotide-binding protein G(I)/G(S)/G(O) subunit gamma-13 [K04547]
  GNGT1 (114508174): guanine nucleotide-binding protein G(T) subunit gamma-T1 [K04548]
  GNGT2 (114504102): guanine nucleotide-binding protein G(I)/G(S)/G(O) subunit gamma-T2 [K04549]
  GABBR1 (114493790): gamma-aminobutyric acid type B receptor [K04615]
  GABBR2 (114512746): gamma-aminobutyric acid type B receptor [K04615]
  GNAI3 (114488966): guanine nucleotide-binding protein G(i) subunit alpha [K04630]
  GNAI2 (114501423): guanine nucleotide-binding protein G(i) subunit alpha-2 [K04630]
  GNAI1 (114507572): guanine nucleotide-binding protein G(i) subunit alpha-1 [K04630]
  HAP1 (114503045): huntingtin-associated protein 1 [K04647]
  CACNA1B (114494895): voltage-dependent N-type calcium channel subunit alpha-1B isoform X10 [K04849]
  CACNA1C (114512949): LOW QUALITY PROTEIN: voltage-dependent L-type calcium channel subunit alpha-1C [K04850]
  CACNA1D (114501473): voltage-dependent L-type calcium channel subunit alpha-1D isoform X11 [K04851]
  CACNA1F (114505705): voltage-dependent L-type calcium channel subunit alpha-1F [K04853]
  CACNA1S (114512262): voltage-dependent L-type calcium channel subunit alpha-1S isoform X1 [K04857]
  KCNJ6 (114491007): potassium inwardly-rectifying channel subfamily J member 6 [K05000]
  SLC6A1 (114502113): solute carrier family 6 (neurotransmitter transporter, GABA) member 1 [K05034]
  SLC6A11 (114502080): solute carrier family 6 (neurotransmitter transporter, GABA) member 11 [K05044]
  SLC6A12 (114513747): solute carrier family 6 (neurotransmitter transporter, betaine/GABA) member 12 [K05045]
  SLC6A13 (114513108): solute carrier family 6 (neurotransmitter transporter, GABA) member 13 [K05046]
  GABRA5 (114489801): gamma-aminobutyric acid receptor subunit alpha [K05175]
  GABRA4 (114492644): gamma-aminobutyric acid receptor subunit alpha [K05175]
  GABRA2 (114493233): gamma-aminobutyric acid receptor subunit alpha [K05175]
  GABRA3 (114505329): gamma-aminobutyric acid receptor subunit alpha [K05175]
  GABRA6 (114509268): gamma-aminobutyric acid receptor subunit alpha [K05175]
  GABRA1 (114509340): gamma-aminobutyric acid receptor subunit alpha [K05175]
  GABRB3 (114489798): gamma-aminobutyric acid receptor subunit beta [K05181]
  GABRB1 (114492646): gamma-aminobutyric acid receptor subunit beta [K05181]
  GABRB2 (114510102): gamma-aminobutyric acid receptor subunit beta [K05181]
  GABRD (114497875): gamma-aminobutyric acid receptor subunit delta [K05184]
  GABRG3 (114489800): gamma-aminobutyric acid receptor subunit gamma [K05186]
  GABRG1 (114492589): gamma-aminobutyric acid receptor subunit gamma [K05186]
  GABRG2 (114509483): gamma-aminobutyric acid receptor subunit gamma [K05186]
  GABRP (114509860): gamma-aminobutyric acid receptor subunit pi [K05189]
  GABRR2 (114494627): gamma-aminobutyric acid receptor subunit rho [K05190]
  GABRR1 (114494663): gamma-aminobutyric acid receptor subunit rho [K05190]
  GABRQ (114504687): gamma-aminobutyric acid receptor subunit theta [K05192]
  SRC (114506489): proto-oncogene tyrosine-protein kinase Src isoform X1 [K05704; EC 2.7.10.2]
  NSF (114502643): LOW QUALITY PROTEIN: vesicle-fusing ATPase [K06027; EC 3.6.4.6]
  GNB3 (114512641): guanine nucleotide-binding protein G(I)/G(S)/G(T) subunit beta-3 [K07825]
  GNG2 (114492498): guanine nucleotide-binding protein G(I)/G(S)/G(O) subunit gamma-2 [K07826]
  114490247: adenylate cyclase type 1 [K08041; EC 4.6.1.1]
  ADCY2 (114508056): adenylate cyclase type 2 [K08042; EC 4.6.1.1]
  ADCY3 (114500049): adenylate cyclase type 3 isoform X1 [K08043; EC 4.6.1.1]
  ADCY4 (114492860): adenylate cyclase type 4 [K08044; EC 4.6.1.1]
  ADCY5 (114490544): adenylate cyclase type 5 [K08045; EC 4.6.1.1]
  ADCY6 (114512738): adenylate cyclase type 6 [K08046; EC 4.6.1.1]
  ADCY7 (114488191): adenylate cyclase type 7 isoform X1 [K08047; EC 4.6.1.1]
  ADCY8 (114514654): adenylate cyclase type 8 isoform X1 [K08048; EC 4.6.1.1]
  114503776: adenylate cyclase type 9-like [K08049; EC 4.6.1.1]
  ADCY9 (114505902): adenylate cyclase type 9 [K08049; EC 4.6.1.1]
  GABARAPL2 (114488222): gamma-aminobutyric acid receptor-associated protein-like 2 [K08341]
  GABARAPL1 (114513354): gamma-aminobutyric acid receptor-associated protein-like 1 [K08341]
  GABARAP (114515006): gamma-aminobutyric acid receptor-associated protein [K08341]
  114498673: 4-aminobutyrate aminotransferase, mitochondrial [K13524; EC 2.6.1.19, 2.6.1.22]
  SLC38A3 (114501412): solute carrier family 38 (sodium-coupled neutral amino acid transporter), member 3 [K13576]
  SLC38A2 (114513608): solute carrier family 38 (sodium-coupled neutral amino acid transporter), member 2 [K14207]
  SLC38A1 (114512972): solute carrier family 38 (sodium-coupled neutral amino acid transporter), member 1 [K14990]
  SLC32A1 (114507032): solute carrier family 32 (vesicular inhibitory amino acid transporter) [K15015]
  TRAK2 (114493795): trafficking kinesin-binding protein 2 [K15374]
  PLCL1 (114494432): inactive phospholipase C-like protein 1 [K15375]
  GPHN (114493433): gephyrin isoform X1 [K15376; EC 2.10.1.1, 2.7.7.75]
  PRKCB (114494685): LOW QUALITY PROTEIN: protein kinase C beta type [K19662; EC 2.7.11.13]
  PRKCG (114511158): protein kinase C gamma type [K19663; EC 2.7.11.13]
  SLC12A5 (114506583): solute carrier family 12 (potassium/chloride transporter), member 5 [K23967]

The pathway described above: GABAergic synapse - Phyllostomus discolor (pale spear-nosed bat)
KEGG pathway pdic04727
Class: Organismal Systems > Nervous system

Gamma aminobutyric acid (GABA) is the most abundant inhibitory neurotransmitter in the mammalian central nervous system (CNS). When released in the synaptic cleft, GABA binds to three major classes of receptors: GABAA, GABAB, and GABAC receptors. GABAA and GABAC receptors are ionotropic and mediate fast GABA responses by triggering chloride channel openings, while GABAB receptors are metabotropic and mediate slower GABA responses by activating G-proteins and influencing second messenger systems. GABAA receptors, the major sites for fast inhibitory neurotransmission in the CNS, are regulated by phosphorylation mechanisms, affecting both their functional properties and their cell surface mobility and trafficking. GABA release by the presynaptic terminal is negatively regulated by GABAB autoreceptors, and is cleared from the extracellular space by GABA transporters (GATs) located either on the presynaptic terminal or neighboring glial cells.
